Chlorophyll biosynthesis in Zingiber officinale

Class: Porphyrin-containing compound metabolism. Proteins placed by automatic annotation (unreviewed entries).

Member: protochlorophyllide reductase (EC 1.3.1.33). Genes: ZIOFF_023000 (A0A8J5H2C6), ZIOFF_012443 (A0A8J5HSS1), ZIOFF_019581 (A0A8J5HY32), ZIOFF_016392 (A0A8J5LGZ0)
  chlorophyllide a + NADP(+) = protochlorophyllide a + NADPH + H(+) [RHEA:11132]
Member: magnesium chelatase (EC 6.6.1.1). Genes: ZIOFF_063450 (A0A8J5F260), ZIOFF_066423 (A0A8J5F3D6), ZIOFF_020494 (A0A8J5LLC9)
  protoporphyrin IX + Mg(2+) + ATP + H2O = Mg-protoporphyrin IX + ADP + phosphate + 3 H(+) [RHEA:13961]
Member: glutamate-1-semialdehyde 2,1-aminomutase (EC 5.4.3.8). Genes: ZIOFF_067612 (A0A8J5C5Z3), ZIOFF_073523 (A0A8J5C7I0), ZIOFF_071658 (A0A8J5CBU0), ZIOFF_069336 (A0A8J5EV30)
  (S)-4-amino-5-oxopentanoate = 5-aminolevulinate [RHEA:14265]
Member: 3,8-divinyl protochlorophyllide a 8-vinyl-reductase (NADPH) (EC 1.3.1.75). Genes: ZIOFF_051429 (A0A8J5FRB8), ZIOFF_048286 (A0A8J5KS34)
  protochlorophyllide a + NADP(+) = 3,8-divinyl protochlorophyllide a + NADPH + H(+) [RHEA:48884]
Other members. Genes: ZIOFF_014063 (A0A8J5HGV2), ZIOFF_010148 (A0A8J5HIE8)
